Pathway: Arginine biosynthesis - Lawsonia intracellularis N343
KEGG pathway lir00220
Organism: Lawsonia intracellularis N343 (Prokaryotes > Bacteria > Thermodesulfobacteriota > Lawsonia)
Derived from the reference map by orthology, which does not show that the pathway is active here.
Class: Metabolism > Amino acid metabolism

Ornithine biosynthesis, glutamate => ornithine (module M00028, complete in this genome)
1. L-Glutamate => N-Acetyl-L-glutamate. Acetyl-CoA + L-Glutamate <=> CoA + N-Acetyl-L-glutamate (R00259, EC 2.3.1.1). Catalysed by glutamate N-acetyltransferase / amino-acid N-acetyltransferase: argJ (LAW_00740).
2. N-Acetyl-L-glutamate => N-Acetyl-L-glutamate 5-phosphate. ATP + N-Acetyl-L-glutamate <=> ADP + N-Acetyl-L-glutamate 5-phosphate (R02649, EC 2.7.2.8). Catalysed by acetylglutamate kinase: argB (LAW_00345).
3. N-Acetyl-L-glutamate 5-phosphate => N-Acetyl-L-glutamate 5-semialdehyde. N-Acetyl-L-glutamate 5-semialdehyde + Orthophosphate + NADP+ <=> N-Acetyl-L-glutamate 5-phosphate + NADPH + H+ (R03443, EC 1.2.1.38). Catalysed by N-acetyl-gamma-glutamyl-phosphate reductase: LAW_00098.
4. N-Acetyl-L-glutamate 5-semialdehyde => N-Acetylornithine. N-Acetylornithine + 2-Oxoglutarate <=> N-Acetyl-L-glutamate 5-semialdehyde + L-Glutamate (R02283, EC 2.6.1.11). Catalysed by acetylornithine/N-succinyldiaminopimelate aminotransferase: LAW_00086.
5. N-Acetylornithine <=> L-Ornithine. N-Acetylornithine + L-Glutamate <=> L-Ornithine + N-Acetyl-L-glutamate (R02282, EC 2.3.1.35). Catalysed by glutamate N-acetyltransferase / amino-acid N-acetyltransferase: argJ.

Arginine biosynthesis, ornithine => arginine (module M00844, complete in this genome)
1. Carbamoyl phosphate + L-Ornithine => L-Citrulline. Carbamoyl phosphate + L-Ornithine <=> Orthophosphate + L-Citrulline (R01398, EC 2.1.3.3). Catalysed by ornithine carbamoyltransferase: argF (LAW_01155).
2. L-Citrulline + L-Aspartate => N-(L-Arginino)succinate. ATP + L-Citrulline + L-Aspartate <=> AMP + Diphosphate + N-(L-Arginino)succinate (R01954, EC 6.3.4.5). Catalysed by argininosuccinate synthase: argG (LAW_00679).
3. N-(L-Arginino)succinate => L-Arginine + Fumarate. N-(L-Arginino)succinate <=> Fumarate + L-Arginine (R01086, EC 4.3.2.1). Catalysed by argininosuccinate lyase: argH (LAW_00680).

Further reactions
* L-Glutamine => Carbamoyl phosphate. 2 ATP + L-Glutamine + HCO3- + H2O <=> 2 ADP + Orthophosphate + L-Glutamate + Carbamoyl phosphate (R00575, EC 6.3.5.5). Catalysed by carbamoyl-phosphate synthase large subunit: carB (LAW_00971); carbamoyl-phosphate synthase small subunit: carA (LAW_01026).
* L-Glutamine => Ammonia. L-Glutamine + H2O <=> L-Glutamate + Ammonia (R00256, EC 3.5.1.2, 6.3.5.5). Catalysed by carbamoyl-phosphate synthase large subunit: carB; carbamoyl-phosphate synthase small subunit: carA; phosphoribosylformylglycinamidine synthase subunit PurQ / glutaminase: LAW_00464.

Modules complete in this genome
* Ornithine biosynthesis, glutamate => ornithine (M00028)
* Arginine biosynthesis, ornithine => arginine (M00844)
